Organism: Duffyella gerundensis AR, genome GCF_020342335.1 (Gammaproteobacteria); 10 of 12 orthologous groups of one pathway present.

- RlmE, 23S rRNA U2552 (ribose-2'-O)-methylase RlmE/FtsJ (COG0293; EC 2.1.1.166): J9874_RS14640 (WP_067427557.1, 209 aa)
- RlmF, 23S rRNA A1618 N6-methylase RlmF (COG3129; EC 2.1.1.181): J9874_RS10870 (WP_067429004.1, 312 aa)
- RlmH, 23S rRNA pseudoU1915 N3-methylase RlmH (COG1576; EC 2.1.1.177): J9874_RS11610 (WP_067428638.1, 156 aa)
- RlmJ, 23S rRNA A2030 N6-methylase RlmJ (COG2961; EC 2.1.1.266): J9874_RS16130 (WP_067426959.1, 280 aa)
- RlmK, 23S rRNA G2069 N7-methylase RlmK or C1962 C5-methylase RlmI (COG1092; EC 2.1.1.264): J9874_RS10240 (WP_225700802.1, 396 aa), J9874_RS10335 (WP_225700809.1, 705 aa)
- RlmL, 23S rRNA G2445 N2-methylase RlmL (COG0116; EC 2.1.1.173): J9874_RS10335 (WP_225700809.1, 705 aa)
- RlmM, 23S rRNA C2498 (ribose-2'-O)-methylase RlmM (COG2933; EC 2.1.1.186): J9874_RS03035 (WP_067433293.1, 366 aa)
- RlmN, 23S rRNA A2503 and tRNA A37 adenine C2-methylase RlmN (COG0820; EC 2.1.1.192): J9874_RS03865 (WP_067432878.1, 389 aa)
- RlhA, 23S rRNA C2501 and tRNA U34 5'-hydroxylation protein RlhA/YrrN/YrrO (COG0826): J9874_RS05200 (WP_209501685.1, 450 aa), J9874_RS17380 (WP_067435903.1, 331 aa), J9874_RS17385 (WP_225701953.1, 292 aa)
- RluA, 23S rRNA- or tRNA-specific pseudouridine synthase RluA (COG0564; EC 5.4.99.28;EC 5.4.99.29): J9874_RS03065 (WP_067433282.1, 259 aa), J9874_RS03395 (WP_187486809.1, 325 aa), J9874_RS09130 (WP_225700737.1, 232 aa), J9874_RS09740 (WP_067429611.1, 318 aa), J9874_RS13575 (WP_225701769.1, 217 aa)
Not found in this genome: MrnC (COG1939), YhaM (COG3481)

Pathway or system: 23S rRNA modification.
